Heme O biosynthesis in Xenorhabdus cabanillasii

Class: Porphyrin-containing compound metabolism. Proteins placed by automatic annotation (unreviewed entries).

Sub-pathway: heme O from protoheme
Step 1 of 1: heme o synthase (EC 2.5.1.141). Genes: cyoE (BDD26_1841, A0A3D9UFF0)
  heme b + (2E,6E)-farnesyl diphosphate + H2O = Fe(II)-heme o + diphosphate [RHEA:28070]
